A KEGG organism pathway
Organism: Polaribacter pectinis (Prokaryotes > Bacteria > Bacteroidota > Polaribacter)
Derived from the reference map by orthology, which does not show that the pathway is active here.
Only part of this genome's gene assignments is listed here.

## Reaction sequence 1 (genes listed for only part of it)
1. D-Glucose 1-phosphate => UDP-glucose. Reaction R00289.
2. UDP-glucose => Amylose. Reaction R00292.
3. From the substrate of step 1: D-Glucose 1-phosphate => ADP-glucose. ATP + D-Glucose 1-phosphate <=> Diphosphate + ADP-glucose (R00948, EC 2.7.7.27). Catalysed by glucose-1-phosphate adenylyltransferase: H9W90_01025.
4. ADP-glucose => Amylose. ADP-glucose + Amylose <=> ADP + Amylose (R02421, EC 2.4.1.21). Catalysed by starch synthase: H9W90_14195.
5. Amylose <=> Starch (R02110, EC 2.4.1.18). Catalysed by 1,4-alpha-glucan branching enzyme: glgB (H9W90_01010).

## Further reactions
D-Glucose 1-phosphate <=> D-Glucose 6-phosphate (R08639, EC 5.4.2.2). Catalysed by phosphoglucomutase: H9W90_02790.
beta-D-Glucose 1-phosphate <=> D-Glucose 6-phosphate (R11310, EC 5.4.2.6). Catalysed by beta-phosphoglucomutase: H9W90_00160, pgmB (H9W90_06330).
D-Glucose 6-phosphate <=> D-Fructose 6-phosphate (R00771, EC 5.3.1.9). Catalysed by glucose-6-phosphate isomerase: pgi (H9W90_11745).
D-Glucose 1-phosphate + ADP-glucose => alpha-Maltose 1-phosphate. ADP-glucose + D-Glucose 1-phosphate <=> ADP + alpha-Maltose 1-phosphate (R11530, EC 2.4.1.342). Catalysed by alpha-maltose-1-phosphate synthase: glgA (H9W90_01030).
alpha-Maltose 1-phosphate => Amylose. alpha-Maltose 1-phosphate + Amylose(n) <=> Orthophosphate + Amylose(n+2) (R09994, EC 2.4.99.16). Catalysed by starch synthase (maltosyl-transferring): H9W90_01020.
Cellobiose => D-Glucose. Cellobiose + H2O <=> 2 D-Glucose (R00306, EC 3.2.1.21). Catalysed by beta-glucosidase: bglX (H9W90_09835).
Cellodextrin => Cellobiose + D-Glucose. Cellodextrin + (n-2) H2O <=> (n-2) D-Glucose + Cellobiose (R02887, EC 3.2.1.21). Catalysed by beta-glucosidase: bglX.
Starch <=> Dextrin + Maltose (R02112, EC 3.2.1.1). Catalysed by alpha-amylase: H9W90_06300.
Maltose => D-Glucose. Maltose + H2O <=> 2 D-Glucose (R00028, EC 3.2.1.20). Catalysed by alpha-glucosidase: H9W90_01005.
Maltose => D-Glucose + beta-D-Glucose 1-phosphate. Maltose + Orthophosphate <=> D-Glucose + beta-D-Glucose 1-phosphate (R01555, EC 2.4.1.8). Catalysed by maltose phosphorylase: H9W90_06325.
Maltodextrin => Maltose. Maltodextrin + H2O <=> Maltose (R11262, EC 3.2.1.1). Catalysed by alpha-amylase: H9W90_06300.
Sucrose => D-Glucose + D-Fructose. Sucrose + H2O <=> D-Fructose + D-Glucose (R00801, EC 3.2.1.20). Catalysed by alpha-glucosidase: H9W90_01005.
D-Fructose => D-Fructose 6-phosphate. ATP + D-Fructose <=> ADP + D-Fructose 6-phosphate (R00760, EC 2.7.1.4). Catalysed by fructokinase: H9W90_14385, H9W90_14395.
Sucrose <=> D-Fructose + D-Glucose 1-phosphate. Sucrose + Orthophosphate <=> D-Fructose + D-Glucose 1-phosphate (R00803, EC 2.4.1.7). Catalysed by sucrose phosphorylase: H9W90_14380.
beta-D-Glucoside => D-Glucose. beta-D-Glucoside + H2O <=> D-Glucose + ROH (R03527, EC 3.2.1.21). Catalysed by beta-glucosidase: bglX.

The pathway described above: Starch and sucrose metabolism - Polaribacter pectinis
KEGG pathway ppec00500
Class: Metabolism > Carbohydrate metabolism

## Modules complete in this genome
Glycogen biosynthesis, glucose-1P => glycogen/starch (M00854)
